# Wnt signaling pathway - Nothobranchius furzeri (turquoise killifish)
KEGG pathway nfu04310
Organism: Nothobranchius furzeri (turquoise killifish) (Eukaryotes > Animals > Fishes > other Teleostei)
Genes are placed on KEGG's reference pathway by orthology. The organism may not use every step.
Class: Environmental Information Processing > Signal transduction

Wnt proteins are secreted morphogens that are required for basic developmental processes, such as cell-fate specification, progenitor-cell proliferation and the control of asymmetric cell division, in many different species and organs. There are at least three different Wnt pathways: the canonical pathway, the planar cell polarity (PCP) pathway and the Wnt/Ca2+ pathway. In the canonical Wnt pathway, the major effect of Wnt ligand binding to its receptor is the stabilization of cytoplasmic beta-catenin through inhibition of the bea-catenin degradation complex. Beta-catenin is then free to enter the nucleus and activate Wnt-regulated genes through its interaction with TCF (T-cell factor) family transcription factors and concomitant recruitment of coactivators. Planar cell polarity (PCP) signaling leads to the activation of the small GTPases RHOA (RAS homologue gene-family member A) and RAC1, which activate the stress kinase JNK (Jun N-terminal kinase) and ROCK (RHO-associated coiled-coil-containing protein kinase 1) and leads to remodelling of the cytoskeleton and changes in cell adhesion and motility. WNT-Ca2+ signalling is mediated through G proteins and phospholipases and leads to transient increases in cytoplasmic free calcium that subsequently activate the kinase PKC (protein kinase C) and CAMKII (calcium calmodulin mediated kinase II) and the phosphatase calcineurin.

[Interactions and regulation (reference wiring, genes placed by orthology)]
rspo1 group (rspo1, rspo4, rspo2, rspo3, 107378022 [RSPO3]) is linked to lgr4/lgr6/107387630 [LGR5] (relation type not given).
rspo1 group inhibits rnf43 and znrf3.
znrf3 inhibits fzd2 group (fzd2, fzd3a, fzd3b, fzd4, fzd8a, fzd5, fzd6, fzd1, fzd9b, fzd10, 107383432 [FZD5_8], 107390230 [FZD1_7], 107383092 [FZD1_7]).
fzd2 group acts indirectly on dvl1a group (dvl1a, dvl3, dvl2, 107384150 [DVL]).
dvl1a group inhibits gsk3ba.
dvl1a group binds csnk2a2b group (csnk2a2b, csnk2b, 107378666 [CSNK2A], 107382049 [CSNK2A], 107378672 [CSNK2B]).
gsk3ba binds gbp.
gsk3ba inhibits ctnnb1/107394374 [CTNNB1] by phosphorylation.
gbp binds dvl1a group.
ctnnb1/107394374 [CTNNB1] activates tcf7 group (tcf7, tcf7l1b, tcf7l2, lef1, 107378492 [TCF7], 107395259 [TCF7L1]).
tcf7 group induces expression of mych/myca/107383716 [MYC], jun, ccnd1 group (ccnd1, ccndx, ccnd2b, ccnd2a, ccnd3) and ppardb.
rnf43 inhibits fzd2 group.
porcn/107390546 [PORCN] activates wnt2ba group (wnt2ba, wnt2, wnt3, wnt3a, wnt4b, wnt4, wnt5b, wnt5a, wnt6b, wnt7ab, wnt7bb, wnt7ba, wnt8b, wnt9b, wnt9a, wnt10b, wnt10a, wnt11, wnt16, wnt1, 107390935 [WNT2], 107395904 [WNT7], 107373747 [WNT8], 107373748 [WNT8]).
wnt2ba group activates fzd2 group and lrp5/lrp6.
lrp5/lrp6 binds fzd2 group.
dand5 inhibits wnt2ba group.
notum1b/notum2 inhibits wnt2ba group.
serpinf1 inhibits lrp5/lrp6.
sfrp2 group (sfrp2, sfrp2l, frzb, sfrp5) inhibits wnt2ba group and fzd2 group.
cxxc4/107396735 [IDAX] inhibits dvl1a group.
prkacba group (prkacba, prkacbb, prkacaa, prkacab) binds psen1.
prkacba group inhibits gsk3ba.
prkacba group phosphorylates ctnnb1/107394374 [CTNNB1].
psen1 activates ctnnb1/107394374 [CTNNB1].
csnk1a1 binds axin1 group (axin1, axin2, 107395828 [AXIN1], 107376523 [AXIN2]) and ctnnb1/107394374 [CTNNB1].
axin1 group binds csnk1e, dvl1a group, gsk3ba, apc/apc2 and ctnnb1/107394374 [CTNNB1].
apc/apc2 binds ctnnb1/107394374 [CTNNB1] and dvl1a group.
lzts2a inhibits ctnnb1/107394374 [CTNNB1].
map3k7 phosphorylates nlk2/107394986 [NLK].
nlk2/107394986 [NLK] inhibits tcf7 group by phosphorylation.
sirt1 inhibits ctnnb1/107394374 [CTNNB1].
chd8 inhibits ctnnb1/107394374 [CTNNB1].
ruvbl1 binds tcf7 group and ctnnb1/107394374 [CTNNB1].
smad4a/107379013 [SMAD4]/107394046 [SMAD4] activates tcf7 group.
crebbpb group (crebbpb, ep300b, crebbpa, ep300a) binds tcf7 group.
dkk1b/dkk2 inhibits lrp5/lrp6.
sost inhibits lrp5/lrp6.
bambi activates lrp5/lrp6 and fzd2 group by binding.
bambi activates dvl1a group.
apcdd1l/107383547 [APCDD1] inhibits wnt2ba group and lrp5/lrp6.
nkd1 activates dvl1a group.
nkd1 inhibits dvl1a group.
dvl1a group acts indirectly on rac2 group (rac2, 107376513 [RAC1], 107388167 [RAC1], 107388169 [RAC1], 107388170 [RAC1], 107388172 [RAC1], 107388173 [RAC1], 107395638 [RAC3]).
dvl1a group binds vangl1/vangl2/107389917 [VANGL] and prickle1b group (prickle1b, prickle3, prickle1a, prickle2b, 107391140 [PRICKLE]).
prickle1b group binds vangl1/vangl2/107389917 [VANGL].
rac2 group activates mapk10 group (mapk10, mapk9, mapk8a, mapk8b).
senp2 inhibits dvl1a group.
tp53 acts indirectly on siah1.
siah1 binds cacybp and ctnnb1/107394374 [CTNNB1].
cacybp binds skp1.
skp1 binds tbl1xr1a/tbl1x.
tbl1xr1a/tbl1x binds apc/apc2.
tbl1xr1a/tbl1x ubiquitinates ctnnb1/107394374 [CTNNB1].
apc/apc2 binds skp1.
fbxw11a ubiquitinates ctnnb1/107394374 [CTNNB1].
fbxw11a binds skp1.
skp1 binds cul1.
cul1 binds rbx1.
ctnnbip1 inhibits ctnnb1/107394374 [CTNNB1].
sox17 inhibits tcf7 group.
ctbp1/107387783 [CTBP]/107375984 [CTBP] inhibits tcf7 group.
tle3a group (tle3a, tle1, tle2a, tle3b, 107394311 [GRO]) inhibits tcf7 group.
ctnnd2a/ctnnd2b inhibits tcf7 group.
rhoab group (rhoab, rhoaa, 107385104 [RHOA], 107390932 [RHOA]) acts indirectly on mapk10 group.
rhoab group dissociates from daam1/daam2/107396948 [DAAM].
rhoab group activates rock2a/107377468 [ROCK2].
daam1/daam2/107396948 [DAAM] binds dvl1a group.
wnt11 activates fzd2 group.
fzd2 group binds gpc4, ror1/ror2 and ryk.
invs binds dvl1a group.
wnt5b/wnt5a activates fzd2 group.
fzd2 group acts indirectly on plcb1l group (plcb1l, plcb1, plcb3, plcb2, plcb4).
plcb1l group is linked to camk2b2 group (camk2b2, camk2d1, camk2d2, camk2g2, camk2b1, camk2a, 107387740 [CAMK2]), ppp3ccb group (ppp3ccb, ppp3ca, ppp3cb, ppp3cca, ppp3r1a, 107376893 [PPP3C]) and prkcaa group (prkcaa, prkcab, prkcbb, prkcg, 107388621 [PRKCB]) via Calcium cation.
ppp3ccb group dephosphorylates nfatc1 group (nfatc1, nfatc2a, nfatc3b, nfatc3a, nfatc4, 107385406 [NFATC2]).

[Genes]
porcn (107390509): protein-serine O-palmitoleoyltransferase porcupine isoform X1 [K00181; EC 2.3.1.250]
107390546: protein-serine O-palmitoleoyltransferase porcupine-like [K00181; EC 2.3.1.250]
wnt1 (107390891): proto-oncogene Wnt-1 [K03209]
107390935: protein Wnt-2b-A [K00182]
wnt2ba (107385361): protein Wnt-2b [K00182]
wnt2 (107395256): protein Wnt-2-like [K00182]
wnt3 (107387617): proto-oncogene Wnt-3 [K00312]
wnt3a (107383855): protein Wnt-3a [K00312]
wnt4b (107379462): protein Wnt-4-like [K00408]
wnt4 (107374130): protein Wnt-4 [K00408]
wnt5b (107385014): protein Wnt-5b [K00444]
wnt5a (107391003): protein Wnt-5a [K00444]
wnt6b (107390192): protein Wnt-6 [K00445]
wnt7ab (107391103): protein Wnt-7a [K00572]
107395904: protein Wnt-7a-like [K00572]
wnt7bb (107388424): protein Wnt-7b isoform X1 [K00572]
wnt7ba (107384032): protein Wnt-7b [K00572]
107373747: protein Wnt-8a-like [K00714]
107373748: protein Wnt-8a-like [K00714]
wnt8b (107375911): protein Wnt-8b [K00714]
wnt9b (107378473): protein Wnt-9b-like [K01064]
wnt9a (107383854): protein Wnt-9a [K01064]
wnt10b (107390892): protein Wnt-10b [K01357]
wnt10a (107390191): protein Wnt-10a [K01357]
wnt11 (107386013): protein Wnt-11 [K01384]
wnt16 (107372976): protein Wnt-16 [K01558]
dand5 (107382449): DAN domain family member 5-like [K01645]
notum1b (107392326): palmitoleoyl-protein carboxylesterase NOTUM [K19882; EC 3.1.1.98]
notum2 (107392851): carboxylesterase notum2-like [K19882; EC 3.1.1.98]
sost (107387626): sclerostin [K16834]
dkk1b (107376028): dickkopf-related protein 1 [K02165]
dkk2 (107375267): dickkopf-related protein 2 isoform X1 [K02165]
serpinf1 (107387166): pigment epithelium-derived factor [K19614]
sfrp2 (107388632): secreted frizzled-related protein 2 [K02176]
sfrp2l (107380463): secreted frizzled-related protein 2-like [K02176]
frzb (107389533): secreted frizzled-related protein 3-like [K25481]
sfrp5 (107375685): secreted frizzled-related protein 5 [K02222]
rspo1 (107379347): R-spondin-1 [K19471]
rspo4 (107384986): R-spondin-2-like isoform X1 [K23097]
rspo2 (107378916): R-spondin-2 [K23097]
107378022: R-spondin-3-like [K23098]
rspo3 (107378789): R-spondin-3-like [K23098]
lgr4 (107381471): leucine-rich repeat-containing G-protein coupled receptor 4 [K04309]
107387630: leucine-rich repeat-containing G-protein coupled receptor 5A-like [K04308]
lgr6 (107390955): leucine-rich repeat-containing G-protein coupled receptor 6 [K08399]
rnf43 (107387041): E3 ubiquitin-protein ligase RNF43 [K15694; EC 2.3.2.27]
znrf3 (107386232): E3 ubiquitin-protein ligase ZNRF3 isoform X1 [K16273; EC 2.3.2.27]
fzd1 (107373836): frizzled-1-like [K02432]
107390230: frizzled-7-A-like [K02432]
107383092: frizzled-7-like [K02432]
fzd2 (107378452): frizzled-2 [K02235]
fzd3a (107395717): frizzled-3-like isoform X1 [K02329]
fzd3b (107381211): frizzled-3-like isoform X1 [K02329]
fzd4 (107380449): frizzled-4 [K02354]
107383432: frizzled-8-like [K02375]
fzd8a (107382655): frizzled-8 [K02375]
fzd5 (107389686): frizzled-5-like [K02375]
fzd6 (107378841): frizzled-6 isoform X1 [K02376]
fzd9b (107380486): frizzled-9 [K02842]
fzd10 (107393626): frizzled-10 [K02842]
lrp5 (107389509): low-density lipoprotein receptor-related protein 5 [K03068]
lrp6 (107387741): low-density lipoprotein receptor-related protein 6 [K03068]
bambi (107382771): BMP and activin membrane-bound inhibitor homolog [K10162]
apcdd1l (107385403): protein APCDD1-like [K25812]
107383547: protein APCDD1-like [K25812]
csnk1e (107376305): casein kinase I isoform epsilon [K08960; EC 2.7.11.1]
csnk1e (107388239): casein kinase I isoform epsilon-like isoform X1 [K08960; EC 2.7.11.1]
ccdc88c (107391703): protein Daple [K25811]
dvl1a (107390467): segment polarity protein dishevelled homolog DVL-1 [K02353]
dvl3 (107379914): segment polarity protein dishevelled homolog DVL-3 isoform X1 [K02353]
dvl2 (107372429): segment polarity protein dishevelled homolog DVL-2 [K02353]
107384150: segment polarity protein dishevelled homolog DVL-3-like [K02353]
gbp (107379012): GSK-3-binding protein-like [K03096]
107378666: casein kinase II subunit alpha [K03097; EC 2.7.11.1]
107382049: casein kinase II subunit alpha'-like [K03097; EC 2.7.11.1]
csnk2a2b (107389232): casein kinase II subunit alpha' [K03097; EC 2.7.11.1]
csnk2b (107394518): casein kinase II subunit beta [K03115]
107378672: casein kinase II subunit beta-like [K03115]
nkd1 (107381239): protein naked cuticle homolog 1 [K03213]
107396735: CXXC-type zinc finger protein 5-like [K03344]
cxxc4 (107375279): CXXC-type zinc finger protein 4 [K03344]
senp2 (107392107): sentrin-specific protease 2-like [K03345; EC 3.4.22.68]
gsk3ba (107389867): glycogen synthase kinase-3 beta isoform X1 [K03083; EC 2.7.11.26]
107394374: catenin beta-1-like [K02105]
ctnnb1 (107378799): catenin beta-1 [K02105]
axin1 (107378411): axin-1 [K02157]
107395828: axin-1-like [K02157]
axin2 (107390091): axin-2 [K04385]
107376523: axin-2-like [K04385]
apc (107374978): adenomatous polyposis coli protein isoform X1 [K02085]
apc2 (107392633): adenomatous polyposis coli protein 2 [K02085]
csnk1a1 (107387879): casein kinase I isoform alpha isoform X1 [K08957; EC 2.7.11.1]
tcf7 (107386837): transcription factor 7 isoform X1 [K02620]
107378492: pollen-specific leucine-rich repeat extensin-like protein 1 [K02620]
tcf7l1b (107393717): transcription factor 7-like 1 isoform X1 [K04490]
107395259: transcription factor 7-like 1-B isoform X1 [K04490]
tcf7l2 (107387573): transcription factor 7-like 2 isoform X1 [K04491]
lef1 (107375038): lymphoid enhancer-binding factor 1 [K04492]
lzts2a (107375714): leucine zipper putative tumor suppressor 2 [K26471]
ctnnbip1 (107390758): beta-catenin-interacting protein 1 [K04493]
cby1 (107395151): protein chibby homolog 1 [K23402]
chd8 (107384251): chromodomain-helicase-DNA-binding protein 8 isoform X1 [K04494; EC 5.6.2.-]
sirt1 (107375374): NAD-dependent protein deacetylase sirtuin-1 [K11411; EC 2.3.1.286]
sox17 (107382529): transcription factor Sox-17-alpha-like [K04495]
107387783: C-terminal-binding protein 2 isoform X1 [K04496; EC 1.1.1.428]
107375984: C-terminal-binding protein 2-like isoform X1 [K04496; EC 1.1.1.428]
ctbp1 (107379536): C-terminal-binding protein 1 isoform X1 [K04496; EC 1.1.1.428]
ctbp1 (107375331): C-terminal-binding protein 1-like isoform X1 [K04496; EC 1.1.1.428]
tle3a (107388705): protein groucho-2 isoform X1 [K04497]
tle1 (107394045): transducin-like enhancer protein 1 isoform X1 [K04497]
107394311: transducin-like enhancer protein 4 isoform X1 [K04497]
tle2a (107393190): transducin-like enhancer protein 1 isoform X1 [K04497]
tle3b (107381745): transducin-like enhancer protein 3 isoform X1 [K04497]
ctnnd2a (107383010): catenin delta-2-like [K23491]
ctnnd2b (107384204): catenin delta-2-like isoform X1 [K23491]
crebbpb (107376486): CREB-binding protein isoform X1 [K04498; EC 2.3.1.48]
ep300b (107376331): histone acetyltransferase p300 isoform X1 [K04498; EC 2.3.1.48]
crebbpa (107390552): CREB-binding protein-like isoform X1 [K04498; EC 2.3.1.48]
ep300a (107388223): histone acetyltransferase p300-like isoform X1 [K04498; EC 2.3.1.48]
ruvbl1 (107385709): ruvB-like 1 [K04499; EC 5.6.2.4]
107379013: mothers against decapentaplegic homolog 4 [K04501]
107394046: mothers against decapentaplegic homolog 4 [K04501]
smad4a (107373891): mothers against decapentaplegic homolog 4 [K04501]
smad3b (107388715): mothers against decapentaplegic homolog 3 [K23605]
map3k7 (107395980): mitogen-activated protein kinase kinase kinase 7 isoform X1 [K04427; EC 2.7.11.25]
nlk2 (107372837): serine/threonine-protein kinase NLK [K04468; EC 2.7.11.24]
107394986: serine/threonine-protein kinase NLK2-like [K04468; EC 2.7.11.24]
107383716: transcriptional regulator Myc-1-like [K04377]
mych (107385060): transcriptional regulator Myc-2-like [K04377]
myca (107382539): myc proto-oncogene protein [K04377]
jun (107396464): transcription factor AP-1-like [K04448]
jun (107384375): transcription factor AP-1 [K04448]
ccnd1 (107374449): G1/S-specific cyclin-D1 [K04503]
ccndx (107378596): G1/S-specific cyclin-D2 [K10151]
ccnd2b (107386279): G1/S-specific cyclin-D2 [K10151]
ccnd2a (107389327): G1/S-specific cyclin-D2 [K10151]
ccnd3 (107385769): G1/S-specific cyclin-D3 [K10152]
ccn4a (107394377): WNT1-inducible-signaling pathway protein 1 [K22471]
ppardb (107390828): peroxisome proliferator-activated receptor delta [K04504]
psen1 (107391854): presenilin-1-like [K04505; EC 3.4.23.-]
prkacba (107392711): cAMP-dependent protein kinase catalytic subunit beta isoform X1 [K04345; EC 2.7.11.11]
prkacbb (107383895): cAMP-dependent protein kinase catalytic subunit beta-like isoform X1 [K04345; EC 2.7.11.11]
prkacaa (107378291): cAMP-dependent protein kinase catalytic subunit alpha-like isoform X1 [K04345; EC 2.7.11.11]
prkacab (107395214): cAMP-dependent protein kinase catalytic subunit alpha [K04345; EC 2.7.11.11]
tp53 (107377392): cellular tumor antigen p53 [K04451]
siah1 (107389144): E3 ubiquitin-protein ligase SIAH1 isoform X1 [K04506; EC 2.3.2.27]
cacybp (107383987): calcyclin-binding protein [K04507]
skp1 (107386838): S-phase kinase-associated protein 1 [K03094]
tbl1xr1a (107387346): F-box-like/WD repeat-containing protein TBL1XR1 [K04508]
tbl1x (107389931): F-box-like/WD repeat-containing protein TBL1X [K04508]
fbxw11a (107376245): F-box/WD repeat-containing protein 11 isoform X1 [K03362]
cul1 (107383137): cullin-1 [K03347]
rbx1 (107376330): E3 ubiquitin-protein ligase RBX1 [K03868; EC 2.3.2.32]
gpc4 (107379649): glypican-4-like [K08110]
ror1 (107392918): inactive tyrosine-protein kinase transmembrane receptor ROR1 [K05122; EC 2.7.10.1]
ror2 (107395100): tyrosine-protein kinase transmembrane receptor ROR2 isoform X1 [K05123; EC 2.7.10.1]
ryk (107396636): tyrosine-protein kinase RYK isoform X1 [K05128; EC 2.7.10.1]
vangl1 (107381036): vang-like protein 1 isoform X1 [K04510]
107389917: vang-like protein 1 [K04510]
vangl2 (107383479): vang-like protein 2 [K04510]
vangl2 (107377170): vang-like protein 2 isoform X1 [K04510]
107391140: prickle-like protein 2 isoform X1 [K04511]
prickle1b (107384542): prickle-like protein 1 isoform X1 [K04511]
prickle3 (107390493): prickle-like protein 3 [K04511]
prickle1a (107372407): prickle-like protein 1 [K04511]
prickle2b (107385444): prickle-like protein 2 [K04511]
invs (107379726): inversin isoform X1 [K19626]
107396948: disheveled-associated activator of morphogenesis 1-like [K04512]
daam1 (107377580): disheveled-associated activator of morphogenesis 1 isoform X1 [K04512]
daam2 (107391723): disheveled-associated activator of morphogenesis 2 isoform X1 [K04512]
rhoab (107390661): rho-related GTP-binding protein RhoA-B-like [K04513]
rhoaa (107391369): rho-related GTP-binding protein RhoA-C [K04513]
107385104: rho-related GTP-binding protein RhoA-B [K04513]
107390932: rho-related GTP-binding protein RhoC [K04513]
rock2a (107396125): rho-associated protein kinase 2 [K17388; EC 2.7.11.39]
107377468: rho-associated protein kinase 2-like [K17388; EC 2.7.11.39]
107376513: ras-related C3 botulinum toxin substrate 1 [K04392]
107388167: ras-related C3 botulinum toxin substrate 1-like [K04392]
107388169: ras-related C3 botulinum toxin substrate 1-like [K04392]
107388170: ras-related C3 botulinum toxin substrate 1-like [K04392]
107388172: ras-related C3 botulinum toxin substrate 1-like [K04392]
107388173: ras-related C3 botulinum toxin substrate 1-like [K04392]
rac2 (107391413): Ras-related C3 botulinum toxin substrate 2 [K07860]
107395638: Ras-related C3 botulinum toxin substrate 3 [K07861]
mapk10 (107374715): mitogen-activated protein kinase 10 isoform X1 [K04440; EC 2.7.11.24]
mapk9 (107375912): mitogen-activated protein kinase 9-like [K04440; EC 2.7.11.24]
mapk8a (107375638): mitogen-activated protein kinase 8 isoform X1 [K04440; EC 2.7.11.24]
mapk8b (107388204): mitogen-activated protein kinase 8 isoform X1 [K04440; EC 2.7.11.24]
plcb1l (107378111): 1-phosphatidylinositol 4,5-bisphosphate phosphodiesterase beta-1 isoform X1 [K05858; EC 3.1.4.11]
plcb1 (107376107): 1-phosphatidylinositol 4,5-bisphosphate phosphodiesterase beta-1-like [K05858; EC 3.1.4.11]
plcb3 (107377124): 1-phosphatidylinositol 4,5-bisphosphate phosphodiesterase beta-3 [K05858; EC 3.1.4.11]
plcb2 (107392485): 1-phosphatidylinositol 4,5-bisphosphate phosphodiesterase beta-2 [K05858; EC 3.1.4.11]
plcb4 (107378065): 1-phosphatidylinositol 4,5-bisphosphate phosphodiesterase beta-4 [K05858; EC 3.1.4.11]
camk2b2 (107395908): calcium/calmodulin-dependent protein kinase type II subunit beta [K04515; EC 2.7.11.17]
camk2d1 (107384728): calcium/calmodulin-dependent protein kinase type II delta 1 chain isoform X1 [K04515; EC 2.7.11.17]
camk2d2 (107382167): calcium/calmodulin-dependent protein kinase type II delta 2 chain [K04515; EC 2.7.11.17]
camk2g2 (107375859): calcium/calmodulin-dependent protein kinase type II subunit gamma-like isoform X1 [K04515; EC 2.7.11.17]
107387740: calcium/calmodulin-dependent protein kinase type II subunit gamma isoform X1 [K04515; EC 2.7.11.17]
camk2b1 (107386224): calcium/calmodulin-dependent protein kinase type II subunit beta isoform X1 [K04515; EC 2.7.11.17]
camk2a (107387181): calcium/calmodulin-dependent protein kinase type II subunit alpha [K04515; EC 2.7.11.17]
ppp3ccb (107390263): serine/threonine-protein phosphatase 2B catalytic subunit alpha isoform-like isoform X1 [K04348; EC 3.1.3.16]
107376893: serine/threonine-protein phosphatase 2B catalytic subunit alpha isoform [K04348; EC 3.1.3.16]
ppp3ca (107386394): serine/threonine-protein phosphatase 2B catalytic subunit alpha isoform-like isoform X1 [K04348; EC 3.1.3.16]
ppp3cb (107380138): serine/threonine-protein phosphatase 2B catalytic subunit alpha isoform-like isoform X1 [K04348; EC 3.1.3.16]
ppp3cca (107393481): serine/threonine-protein phosphatase 2B catalytic subunit gamma isoform-like isoform X1 [K04348; EC 3.1.3.16]
ppp3r1a (107376079): calcineurin subunit B type 1 [K06268]
prkcaa (107391584): protein kinase C alpha type [K02677; EC 2.7.11.13]
prkcab (107376518): protein kinase C alpha type-like isoform X1 [K02677; EC 2.7.11.13]
107388621: protein kinase C beta type-like isoform X1 [K19662; EC 2.7.11.13]
prkcbb (107376405): protein kinase C beta type isoform X1 [K19662; EC 2.7.11.13]
prkcg (107379571): protein kinase C alpha type-like [K19663; EC 2.7.11.13]
nfatc1 (107378925): nuclear factor of activated T-cells, cytoplasmic 1 [K04446]
nfatc1 (107394905): nuclear factor of activated T-cells, cytoplasmic 1-like [K04446]
nfatc2a (107390454): nuclear factor of activated T-cells, cytoplasmic 2 isoform X1 [K17332]
107385406: nuclear factor of activated T-cells, cytoplasmic 2-like [K17332]
nfatc3b (107388393): nuclear factor of activated T-cells, cytoplasmic 3-like [K17333]
nfatc3a (107381886): nuclear factor of activated T-cells, cytoplasmic 3 isoform X1 [K17333]
nfatc4 (107383484): nuclear factor of activated T-cells, cytoplasmic 4 [K17334]

[Compounds on the reference map, across all species]
Calcium cation

[Related pathways]
MAPK signaling pathway; Cell cycle; p53 signaling pathway; Ubiquitin mediated proteolysis; TGF-beta signaling pathway; Focal adhesion; Adherens junction
